Organism: Salvia bowleyana
Source: MapMan bin assignment (PLAZA 5.0)

Genes assigned to this bin (1):
- SalBow6G6827

MapMan bin: Solute transport > carrier-mediated transport > plastidial iron permease (PIC1)
Identifier: 24.2.24
Parent bin: Solute transport > carrier-mediated transport
